MapMan bin: Protein biosynthesis > organelle machinery > mitochondrial ribosome > large ribosomal subunit proteome > component mtRPL24
Species: Elaeis guineensis
Database: MapMan bin assignment (PLAZA 5.0)
Identifier: 17.7.1.1.23
Parent bin: Protein biosynthesis > organelle machinery > mitochondrial ribosome > large ribosomal subunit proteome

Genes assigned to this bin (2):
- p5.00_sc00255_p0004
- p5.00_sc01019_p0004
